Organism: Verticillium alfalfae VaMs.102. Proteins placed by automatic annotation (unreviewed entries).

Member: very-long-chain (3R)-3-hydroxyacyl-CoA dehydratase (EC 4.2.1.134). Genes: VDBG_02620 (C9SEB8), VDBG_04601 (C9SHR9)
  a very-long-chain (3R)-3-hydroxyacyl-CoA = a very-long-chain (2E)-enoyl-CoA + H2O [RHEA:45812]
Member: very-long-chain 3-oxoacyl-CoA reductase (EC 1.1.1.330). Genes: VDBG_01135 (C9S5B8)
  a very-long-chain (3R)-3-hydroxyacyl-CoA + NADP(+) = a very-long-chain 3-oxoacyl-CoA + NADPH + H(+) [RHEA:48680]

Pathway: fatty acid biosynthesis (lipid metabolism) in Verticillium alfalfae VaMs.102.
